# Inositol phosphate metabolism - Streptomyces fradiae
KEGG pathway sfb00562
Organism: Streptomyces fradiae (Prokaryotes > Bacteria > Actinomycetota > Streptomyces)
Derived from the reference map by orthology, which does not show that the pathway is active here.
Only part of this genome's gene assignments is listed here.
Class: Metabolism > Carbohydrate metabolism

Reactions:
* 1D-myo-Inositol 3-phosphate => myo-Inositol. 1D-myo-Inositol 3-phosphate + H2O <=> myo-Inositol + Orthophosphate (R01187, EC 3.1.3.25). Catalysed by myo-inositol-1(or 4)-monophosphatase: CP974_23425.
* Inositol 1-phosphate => myo-Inositol. Inositol 1-phosphate + H2O <=> myo-Inositol + Orthophosphate (R01185, EC 3.1.3.25). Catalysed by myo-inositol-1(or 4)-monophosphatase: CP974_23425.
* myo-Inositol <=> 2,4,6/3,5-Pentahydroxycyclohexanone. myo-Inositol + NAD+ <=> 2,4,6/3,5-Pentahydroxycyclohexanone + NADH + H+ (R01183, EC 1.1.1.18). Catalysed by myo-inositol 2-dehydrogenase / D-chiro-inositol 1-dehydrogenase: CP974_25940.
* 2,4,6/3,5-Pentahydroxycyclohexanone <=> 3D-3,5/4-Trihydroxycyclohexane-1,2-dione. 2,4,6/3,5-Pentahydroxycyclohexanone <=> 3D-3,5/4-Trihydroxycyclohexane-1,2-dione + H2O (R02782, EC 4.2.1.44). Catalysed by inosose dehydratase: CP974_01470.
* 3D-3,5/4-Trihydroxycyclohexane-1,2-dione => 5-Deoxy-D-glucuronate. 3D-3,5/4-Trihydroxycyclohexane-1,2-dione + H2O <=> 5-Deoxy-D-glucuronate (R08603, EC 3.7.1.22). Catalysed by 3D-(3,5/4)-trihydroxycyclohexane-1,2-dione acylhydrolase (decyclizing): iolD (CP974_01450).
* 5-Deoxy-D-glucuronate <=> 2-Deoxy-5-keto-D-gluconic acid (R08503, EC 5.3.1.30). Catalysed by 5-deoxy-glucuronate isomerase: iolB (CP974_01455).
* 3-Oxopropanoate => Acetyl-CoA. 3-Oxopropanoate + CoA + NAD+ <=> Acetyl-CoA + CO2 + NADH + H+ (R00705, EC 1.2.1.18, 1.2.1.27). Catalysed by malonate-semialdehyde dehydrogenase (acetylating) / methylmalonate-semialdehyde dehydrogenase: mmsA (CP974_09975).
* 3-Oxopropanoate => Acetyl-CoA. 3-Oxopropanoate + CoA + NADP+ <=> Acetyl-CoA + CO2 + NADPH + H+ (R00706, EC 1.2.1.18). Catalysed by malonate-semialdehyde dehydrogenase (acetylating) / methylmalonate-semialdehyde dehydrogenase: mmsA.
* Glycerone phosphate => D-Glyceraldehyde 3-phosphate. D-Glyceraldehyde 3-phosphate <=> Glycerone phosphate (R01015, EC 5.3.1.1). Catalysed by triosephosphate isomerase (TIM): CP974_06425.
* myo-Inositol 4-phosphate => myo-Inositol. myo-Inositol 4-phosphate + H2O <=> myo-Inositol + Orthophosphate (R01186, EC 3.1.3.25). Catalysed by myo-inositol-1(or 4)-monophosphatase: CP974_23425.
* Phytic acid => D-myo-Inositol 1,2,4,5,6-pentakisphosphate. Phytic acid + H2O <=> D-myo-Inositol 1,2,4,5,6-pentakisphosphate + Orthophosphate (R03371, EC 3.1.3.8). Catalysed by 3-phytase: CP974_24255.
* D-Glucose 6-phosphate <=> 1D-myo-Inositol 3-phosphate (R07324, EC 5.5.1.4). Catalysed by myo-inositol-1-phosphate synthase: CP974_14975.
* 1D-chiro-Inositol <=> 1-Keto-D-chiro-inositol. 1D-chiro-Inositol + NAD+ <=> 1-Keto-D-chiro-inositol + NADH + H+ (R09951, EC 1.1.1.369). Catalysed by myo-inositol 2-dehydrogenase / D-chiro-inositol 1-dehydrogenase: CP974_25940.
